Protein modification > lipidation > Cys-linked prenylation
Elaeis guineensis, MapMan bin assignment (PLAZA 5.0)

Identifier: 18.3.2
Parent bin: Protein modification > lipidation
Child terms with annotated genes: Protein modification > lipidation > Cys-linked prenylation > type-I protein prenyltransferase heterodimer (4); Protein modification > lipidation > Cys-linked prenylation > farnesyl-L-cysteine lyase (FLCY) (1)

Protein modification > lipidation > Cys-linked prenylation > type-I protein prenyltransferase heterodimer (4):
p5.00_sc00008_p0237, p5.00_sc00099_p0060, p5.00_sc00110_p0004, p5.00_sc00481_p0006

Protein modification > lipidation > Cys-linked prenylation > farnesyl-L-cysteine lyase (FLCY) (1):
p5.00_sc00051_p0053
